Organism: Cynoglossus semilaevis. Proteins placed by automatic annotation (unreviewed entries).

Sub-pathway: acetoacetate and fumarate from L-phenylalanine
Step 1 of 6: phenylalanine 4-monooxygenase (EC 1.14.16.1). Genes: ENSCSEG00000004644.1 (A0A3P8UXX2)
  (6R)-L-erythro-5,6,7,8-tetrahydrobiopterin + L-phenylalanine + O2 = (4aS,6R)-4a-hydroxy-L-erythro-5,6,7,8-tetrahydrobiopterin + L-tyrosine [RHEA:20273]
Step 2 of 6: tyrosine transaminase (EC 2.6.1.5); aromatic-amino-acid transaminase (EC 2.6.1.57). Genes: ENSCSEG00000000303.1 (A0A3P8UAW7)
  L-tyrosine + 2-oxoglutarate = 3-(4-hydroxyphenyl)pyruvate + L-glutamate [RHEA:15093]
Step 4 of 6: homogentisate 1,2-dioxygenase (EC 1.13.11.5). Genes: ENSCSEG00000011225.1 (A0A3P8VT42)
  homogentisate + O2 = 4-maleylacetoacetate + H(+) [RHEA:15449]
Step 5 of 6: maleylacetoacetate isomerase (EC 5.2.1.2). Genes: ENSCSEG00000000367.1 (A0A3P8UDN8)
  4-maleylacetoacetate = 4-fumarylacetoacetate [RHEA:14817]
Step 5 of 6: maleylacetoacetate isomerase (EC 5.2.1.2); glutathione transferase (EC 2.5.1.18). Genes: ENSCSEG00000000367.1 (A0A3P8UDQ0)
  4-maleylacetoacetate = 4-fumarylacetoacetate [RHEA:14817]
  RX + glutathione = an S-substituted glutathione + a halide anion + H(+) [RHEA:16437]
Step 6 of 6: fumarylacetoacetase (EC 3.7.1.2). Genes: ENSCSEG00000006731.1 (A0A3P8V7H8)
  4-fumarylacetoacetate + H2O = acetoacetate + fumarate + H(+) [RHEA:10244]

Pathway: L-phenylalanine degradation (amino-acid degradation) in Cynoglossus semilaevis.
